Protoheme biosynthesis in Novibacillus thermophilus

Class: Porphyrin-containing compound metabolism. Proteins placed by automatic annotation (unreviewed entries).

Member: coproporphyrinogen III oxidase (coproporphyrin-forming) (EC 1.3.3.15). Genes: B0W44_02315 (A0A1U9K413)
  coproporphyrinogen III + 3 O2 = coproporphyrin III + 3 H2O2 [RHEA:43436]
Member: coproporphyrin ferrochelatase (EC 4.99.1.9). Genes: cpfC (B0W44_02320, A0A1U9K419)
  Fe-coproporphyrin III + 2 H(+) = coproporphyrin III + Fe(2+) [RHEA:49572]
